Organism: Streptomyces bauhiniae. Proteins placed by automatic annotation (unreviewed entries).

Sub-pathway: sulfite from sulfate
Step 2 of 3: adenylyl-sulfate kinase (EC 2.7.1.25). Genes: cysC (E5083_15430, A0A4Z1D3I6)
  adenosine 5'-phosphosulfate + ATP = 3'-phosphoadenylyl sulfate + ADP + H(+) [RHEA:24152]

Pathway: hydrogen sulfide biosynthesis (sulfur metabolism) in Streptomyces bauhiniae.
